Clusters of the STRING functional association network
Organism: Vibrio alginolyticus
Each line gives the genes, then the name.

murF, mraY, murD, ftsW, murG, murC -> Mur ligase, C-terminal, and Vancomycin resistance
ftsN, mrcB, mrcA, ANP66018.1, mtgA -> Transglycosylase, and N-acetylmuramoyl-L-alanine amidase activity
ANP66031.1, ftsX, ftsE, ANP66878.1, ANP67370.1 -> Peptidase M23, and ABC transporter, lipoprotein release, LolD-like
lipA, lipB, ANP63937.1, rlpA, rlmH, rsfS -> Mixed, incl. Lipoic acid metabolism, and RlpA-like domain superfamily
